23S rRNA modification in Pseudactinotalea HY158

Genome GCF_009660225.1 (Actinomycetota); 2 of 12 orthologous groups present.

- RlmN, 23S rRNA A2503 and tRNA A37 adenine C2-methylase RlmN (COG0820; EC 2.1.1.192): GCE65_RS10525 (WP_227993345.1, 403 aa)
- RluA, 23S rRNA- or tRNA-specific pseudouridine synthase RluA (COG0564; EC 5.4.99.28;EC 5.4.99.29): GCE65_RS10115 (WP_153878307.1, 307 aa)
Not found in this genome: RlmE (COG0293), RlmF (COG3129), RlmH (COG1576), RlmJ (COG2961), RlmK (COG1092), RlmL (COG0116), RlmM (COG2933), RlhA (COG0826), MrnC (COG1939), YhaM (COG3481)
